L-proline biosynthesis in Nitratireductor indicus C115

Class: Amino-acid biosynthesis. Proteins placed by automatic annotation (unreviewed entries).

Sub-pathway: L-glutamate 5-semialdehyde from L-glutamate
Step 1 of 2: glutamate 5-kinase (EC 2.7.2.11). Genes: proB (NA8A_12470, K2NR67)
  L-glutamate + ATP = L-glutamyl 5-phosphate + ADP [RHEA:14877]
Step 2 of 2: glutamate-5-semialdehyde dehydrogenase (EC 1.2.1.41). Genes: proA (NA8A_12475, K2P3B7)
  L-glutamate 5-semialdehyde + phosphate + NADP(+) = L-glutamyl 5-phosphate + NADPH + H(+) [RHEA:19541]

Sub-pathway: L-proline from L-glutamate 5-semialdehyde
Step 1 of 1: pyrroline-5-carboxylate reductase (EC 1.5.1.2). Genes: proC (NA8A_18567, K2N082)
  L-proline + NAD(+) = (S)-1-pyrroline-5-carboxylate + NADH + 2 H(+) [RHEA:14105]
  L-proline + NADP(+) = (S)-1-pyrroline-5-carboxylate + NADPH + 2 H(+) [RHEA:14109]
